Folate metabolism in Bacteroides uniformis ERR1022360
Subsystem of AGORA2 Bacteroides uniformis ERR1022360, a genome-scale metabolic model of Bacteroides uniformis ERR1022360, version 2.01. It holds 25 reactions and 22 genes.

1. 4-amino-4-deoxychorismate synthase, EC 2.6.1.85
   chorismate + L-glutamine -> 4-amino-4-deoxychorismate + L-glutamate  (cytosol)
   Genes: ERR1022360.contigs.RAST.CDS.3264 or ERR1022360.contigs.RAST.CDS.3264 or ERR1022360.contigs.RAST.CDS.1428

2. 4-aminobenzoate synthase, EC 4.1.3.38
   4-amino-4-deoxychorismate -> 4-Aminobenzoate + H+ + Pyruvate  (cytosol)
   Genes: ERR1022360.contigs.RAST.CDS.1427

3. dihydropteroate synthase, EC 2.5.1.15
   2-Amino-4-hydroxy-6-hydroxymethyl-7,8-dihydropteridine + 4-Aminobenzoate -> Dihydropteroate + H2O  (cytosol)
   Genes: ERR1022360.contigs.RAST.CDS.3633

4. dihydrofolate synthase, EC 6.3.2.12
   ATP + Dihydropteroate + L-glutamate -> ADP + 7,8-Dihydrofolate + H+ + phosphate  (cytosol)
   Genes: ERR1022360.contigs.RAST.CDS.2781 and ERR1022360.contigs.RAST.CDS.2781

5. dihydrofolate reductase, EC 1.5.1.3
   7,8-Dihydrofolate + NADP+ <-> Folate + NADPH  (cytosol)
   Genes: ERR1022360.contigs.RAST.CDS.1297 or ERR1022360.contigs.RAST.CDS.1376

6. Dihydrofolate Reductase, EC 1.5.1.3
   7,8-Dihydrofolate + H+ + NADPH <-> NADP+ + 5,6,7,8-Tetrahydrofolate  (cytosol)
   Genes: ERR1022360.contigs.RAST.CDS.1376 or ERR1022360.contigs.RAST.CDS.1297

7. TetrahydrofolateL-glutamate gamma-ligase (ADP-forming), EC 6.3.2.17
   ATP + L-glutamate + 5,6,7,8-Tetrahydrofolate -> ADP + H+ + phosphate + Tetrahydrofolyl-[Glu](2)  (cytosol)
   Genes: ERR1022360.contigs.RAST.CDS.2781 and ERR1022360.contigs.RAST.CDS.2781

8. Formate-Tetrahydrofolate Ligase, EC 6.3.2.17
   ATP + Formate + 5,6,7,8-Tetrahydrofolate -> 10-Formyltetrahydrofolate + ADP + phosphate  (cytosol)
   Genes: ERR1022360.contigs.RAST.CDS.3298

9. Folylpolyglutamate Synthetase (10Fthf), EC 6.3.2.17
   10-Formyltetrahydrofolate + ATP + 4 L-glutamate -> 10-formyltetrahydrofolate-[Glu](5) + ADP + 3 H2O + H+ + phosphate  (cytosol)
   Genes: ERR1022360.contigs.RAST.CDS.2781 and ERR1022360.contigs.RAST.CDS.2781

10. formyltetrahydrofolate deformylase, EC 3.5.1.10
   10-Formyltetrahydrofolate + H2O -> Formate + H+ + 5,6,7,8-Tetrahydrofolate  (cytosol)
   Genes: ERR1022360.contigs.RAST.CDS.2757

11. Glutamate formiminotransferase (EC 2.1.2.5) @ Glutamate formyltransferase
   5-Formiminotetrahydrofolate + L-glutamate <-> N-Formimidoyl-L-glutamate + H+ + 5,6,7,8-Tetrahydrofolate  (cytosol)
   Genes: ERR1022360.contigs.RAST.CDS.2451

12. Methenyltetrahydrofolate Cyclohydrolase, EC 3.5.4.9
   H2O + 5,10-Methenyltetrahydrofolate <-> 10-Formyltetrahydrofolate + H+  (cytosol)
   Genes: ERR1022360.contigs.RAST.CDS.3298 or (ERR1022360.contigs.RAST.CDS.1097 and ERR1022360.contigs.RAST.CDS.1097)

13. dihydropteroate synthase, EC 2.5.1.15
   2-Amino-4-hydroxy-6-hydroxymethyl-7,8-dihydropteridine diphosphate + 4-Aminobenzoate -> Dihydropteroate + Diphosphate  (cytosol)
   Genes: ERR1022360.contigs.RAST.CDS.3633

14. alkaline phosphatase (Dihydroneopterin), EC 3.1.3.1
   7,8-dihydroneopterin 3-triphosphate(4-) + 3 H2O -> Dihydroneopterin + 2 H+ + 3 phosphate  (cytosol)
   Genes: ERR1022360.contigs.RAST.CDS.1215 or ERR1022360.contigs.RAST.CDS.2044 or ERR1022360.contigs.RAST.CDS.3622

15. dihydroneopterin aldolase, EC 4.1.2.25
   Dihydroneopterin -> 2-Amino-4-hydroxy-6-hydroxymethyl-7,8-dihydropteridine + glycolaldehyde  (cytosol)
   Genes: ERR1022360.contigs.RAST.CDS.361

16. 2-amino-4-hydroxy-6-hydroxymethyldihydropteridine diphosphokinase, EC 2.7.6.3
   2-Amino-4-hydroxy-6-hydroxymethyl-7,8-dihydropteridine + ATP -> 2-Amino-4-hydroxy-6-hydroxymethyl-7,8-dihydropteridine diphosphate + AMP + H+  (cytosol)
   Genes: ERR1022360.contigs.RAST.CDS.481 or ERR1022360.contigs.RAST.CDS.3290

17. Meso-diaminopimelate D-dehydrogenase, EC 1.4.1.16
   meso-2,6-Diaminoheptanedioate + H2O + NADP+ <-> H+ + L-2-Amino-6-oxopimelate + NADPH + Ammonium  (cytosol)
   Genes: ERR1022360.contigs.RAST.CDS.2124

18. Formiminotetrahydrofolate Cyclodeaminase (Ec 4.3.1.4), EC 3.2.1.18
   5-Formiminotetrahydrofolate + 2 H+ <-> 5,10-Methenyltetrahydrofolate + Ammonium  (cytosol)
   Genes: ERR1022360.contigs.RAST.CDS.2453

19. Methylenetetrahydrofolate Dehydrogenase (NADP), EC 1.5.1.5
   5,10-Methylenetetrahydrofolate + NADP+ <-> 5,10-Methenyltetrahydrofolate + NADPH  (cytosol)
   Genes: ERR1022360.contigs.RAST.CDS.1097 and ERR1022360.contigs.RAST.CDS.1097

20. 5-Formethyltetrahydrofolate Cyclo-Ligase, EC 6.3.3.2
   5-formyltetrahydrofolate(2-) + ATP -> ADP + 5,10-Methenyltetrahydrofolate + phosphate  (cytosol)
   Genes: ERR1022360.contigs.RAST.CDS.1604

21. methylenetetrahydrofolate reductase NADPH2, EC 1.5.1.20
   5-Methyltetrahydrofolate + NADP+ <-> 2 H+ + 5,10-Methylenetetrahydrofolate + NADPH  (cytosol)
   Genes: ERR1022360.contigs.RAST.CDS.3727

22. GTP 7, 8-8, 9-Dihydrolase, EC 3.5.4.16
   GTP + H2O -> Formamidopyrimidine nucleoside triphosphate  (cytosol)
   Genes: ERR1022360.contigs.RAST.CDS.1234

23. Formamidopyrimidine Nucleoside Triphosphate 7, 8-8, 9-Dihydrolase, EC 3.5.4.16
   Formamidopyrimidine nucleoside triphosphate + H2O -> 2,5-Diaminopyrimidine nucleoside triphosphate + Formate + H+  (cytosol)
   Genes: ERR1022360.contigs.RAST.CDS.1234

24. GTP 7, 8-8, 9-Dihydrolase, EC 3.5.4.16
   2,5-Diaminopyrimidine nucleoside triphosphate -> 2,5-Diamino-6-(5-triphosphoryl-3,4-trihydroxy-2-oxopentyl)- amino-4-oxopyrimidine  (cytosol)
   Genes: ERR1022360.contigs.RAST.CDS.1234

25. 2-Amino-4-Hydroxy-6- (Erythro-1, 2, 3-Trihydroxypropyl) Dihydropteridine Triphosphate 7, 8-8, 9-Dihydrolase, EC 3.5.4.16
   7,8-dihydroneopterin 3-triphosphate(4-) + H2O -> 2,5-Diamino-6-(5-triphosphoryl-3,4-trihydroxy-2-oxopentyl)- amino-4-oxopyrimidine  (cytosol)
   Genes: ERR1022360.contigs.RAST.CDS.1234

Genes: ERR1022360.contigs.RAST.CDS.1427, ERR1022360.contigs.RAST.CDS.3264, ERR1022360.contigs.RAST.CDS.1428, ERR1022360.contigs.RAST.CDS.1215, ERR1022360.contigs.RAST.CDS.2044, ERR1022360.contigs.RAST.CDS.3622, ERR1022360.contigs.RAST.CDS.2124, ERR1022360.contigs.RAST.CDS.1297, ERR1022360.contigs.RAST.CDS.1376, ERR1022360.contigs.RAST.CDS.2781, ERR1022360.contigs.RAST.CDS.361, ERR1022360.contigs.RAST.CDS.3633, ERR1022360.contigs.RAST.CDS.2453, ERR1022360.contigs.RAST.CDS.1604, ERR1022360.contigs.RAST.CDS.2757, ERR1022360.contigs.RAST.CDS.3298, ERR1022360.contigs.RAST.CDS.2451, ERR1022360.contigs.RAST.CDS.481, ERR1022360.contigs.RAST.CDS.3290, ERR1022360.contigs.RAST.CDS.3727, ERR1022360.contigs.RAST.CDS.1097, ERR1022360.contigs.RAST.CDS.1234